External stimuli response > toxic compounds > heavy metal > metallothionein
Zostera marina, MapMan bin assignment (PLAZA 5.0)

Identifier: 26.7.1.1
Parent bin: External stimuli response > toxic compounds > heavy metal

Genes assigned to this bin (5):
Zosma808g00010, Zosma04g25730, Zosma06g14870, Zosma06g25050, Zosma04g16570
